Guanine degradation in Methylibium petroleiphilum PM1

Class: Purine metabolism. Proteins placed by automatic annotation (unreviewed entries).

Sub-pathway: xanthine from guanine
Step 1 of 1: guanine deaminase (EC 3.5.4.3). Genes: Mpe_A0801 (A2SDX4)
  guanine + H2O + H(+) = xanthine + NH4(+) [RHEA:14665]
